A KEGG organism pathway
Organism: Thermococcus siculi (Prokaryotes > Archaea > Methanobacteriota > Thermococcus)
Genes are placed on KEGG's reference pathway by orthology. The organism may not use every step.

Genes
  secE (A3L11_06005): preprotein translocase subunit SecE [K07342]
  A3L11_10450: AAA family ATPase [K13525]
  A3L11_10580: AAA family ATPase [K13525]
  A3L11_10575: heat-shock protein [K13993]
  A3L11_05655: translation initiation factor IF-2 subunit alpha [K03237]

Name of this pathway: Protein processing in endoplasmic reticulum - Thermococcus siculi
KEGG pathway tsl04141
Class: Genetic Information Processing > Folding, sorting and degradation
